Organism: Cenchrus purpureus
Source: MapMan bin assignment (PLAZA 5.0)

Genes assigned to this bin (4):
GWHGAORA011971, GWHGAORA025711, GWHGAORA036920, GWHGAORA061236

MapMan bin: Protein modification > phosphorylation > protein serine/threonine phosphatase superfamily > PPP Fe-Zn-dependent phosphatase families > PP7-class phosphatase
Identifier: 18.4.25.1.6
Parent bin: Protein modification > phosphorylation > protein serine/threonine phosphatase superfamily > PPP Fe-Zn-dependent phosphatase families
